7-cyano-7-deazaguanine biosynthesis in Candidatus Termititenax dinenymphae

Class: Purine metabolism. Proteins placed by automatic annotation (unreviewed entries).

Member: 7-carboxy-7-deazaguanine synthase (EC 4.3.99.3). Genes: queE (RDn1_106, A0A388TJF4)
  6-carboxy-5,6,7,8-tetrahydropterin + H(+) = 7-carboxy-7-carbaguanine + NH4(+) [RHEA:27974]
Member: 7-cyano-7-deazaguanine synthase (EC 6.3.4.20). Genes: queC (RDn1_107, A0A388TJH0)
  7-carboxy-7-carbaguanine + NH4(+) + 2 ATP = 7-cyano-7-carbaguanine + 2 AMP + 2 diphosphate + 2 H(+) [RHEA:27982]
